A KEGG organism pathway
Organism: Bacteroides sp. CACC 737 (Prokaryotes > Bacteria > Bacteroidota > Bacteroides)
Derived from the reference map by orthology, which does not show that the pathway is active here.
Only part of this genome's gene assignments is listed here.

## Reaction sequence 1
1. Octanoyl-[acp] => [Lipoyl-carrier protein E2]-N6-octanoyl-L-lysine. Octanoyl-[acp] + Lipoyl-carrier protein E2 <=> [Lipoyl-carrier protein E2]-N6-octanoyl-L-lysine + Acyl-carrier protein (R12427, EC 2.3.1.181). Catalysed by lipoyl(octanoyl) transferase: lipB (H1A11_04555).
2. [Lipoyl-carrier protein E2]-N6-octanoyl-L-lysine => Enzyme N6-(dihydrolipoyl)lysine. [Lipoyl-carrier protein E2]-N6-octanoyl-L-lysine + [Fe-S] cluster scaffold protein carrying a [4Fe-4S]2+ cluster + 2 S-Adenosyl-L-methionine + 2 Reduced [2Fe-2S] ferredoxin + 8 H+ <=> Enzyme N6-(dihydrolipoyl)lysine + [Fe-S] cluster scaffold protein + 2 Hydrogen sulfide + 4 Fe2+ + 2 L-Methionine + 2 5'-Deoxyadenosine + 2 Oxidized [2Fe-2S] ferredoxin (R12423, EC 2.8.1.8). Catalysed by lipoyl synthase: lipA (H1A11_00945).
3. From the substrate of step 1: Octanoyl-[acp] => [Glycine cleavage system H]-N6-octanoyl-L-lysine. Octanoyl-[acp] + Glycine cleavage system H <=> [Glycine cleavage system H]-N6-octanoyl-L-lysine + Acyl-carrier protein (R12428, EC 2.3.1.181). Catalysed by lipoyl(octanoyl) transferase: lipB.
4. [Glycine cleavage system H]-N6-octanoyl-L-lysine => Dihydrolipoylprotein. [Glycine cleavage system H]-N6-octanoyl-L-lysine + [Fe-S] cluster scaffold protein carrying a [4Fe-4S]2+ cluster + 2 S-Adenosyl-L-methionine + 2 Reduced [2Fe-2S] ferredoxin + 8 H+ <=> Dihydrolipoylprotein + [Fe-S] cluster scaffold protein + 2 Hydrogen sulfide + 4 Fe2+ + 2 L-Methionine + 2 5'-Deoxyadenosine + 2 Oxidized [2Fe-2S] ferredoxin (R12424, EC 2.8.1.8). Catalysed by lipoyl synthase: lipA.

## Reaction sequence 2
1. Glycine + Lipoylprotein <=> [Protein]-S8-aminomethyldihydrolipoyllysine + CO2 (R03425, EC 1.4.4.2). Catalysed by glycine cleavage system P protein (glycine dehydrogenase): gcvP (H1A11_04510).
2. [Protein]-S8-aminomethyldihydrolipoyllysine + Tetrahydrofolate <=> Dihydrolipoylprotein + 5,10-Methylenetetrahydrofolate + Ammonia (R04125, EC 2.1.2.10). Catalysed by glycine cleavage system T protein (aminomethyltransferase): gcvT (H1A11_03185).
3. Dihydrolipoylprotein <=> Lipoylprotein. Dihydrolipoylprotein + NAD+ <=> Lipoylprotein + NADH + H+ (R03815, EC 1.8.1.4). Catalysed by dihydrolipoyl dehydrogenase: lpdA (H1A11_15660).
4. From the substrate of step 2: Glycine + Tetrahydrofolate => Ammonia + 5,10-Methylenetetrahydrofolate. Glycine + Tetrahydrofolate + NAD+ <=> 5,10-Methylenetetrahydrofolate + Ammonia + CO2 + NADH + H+ (R01221, EC 1.4.1.27). Catalysed by glycine cleavage system P protein (glycine dehydrogenase): gcvP; dihydrolipoyl dehydrogenase: lpdA; glycine cleavage system T protein (aminomethyltransferase): gcvT; glycine cleavage system H protein: gcvH (H1A11_14505).

## Further reactions
* Enzyme N6-(dihydrolipoyl)lysine <=> Enzyme N6-(lipoyl)lysine. Enzyme N6-(dihydrolipoyl)lysine + NAD+ <=> Enzyme N6-(lipoyl)lysine + NADH + H+ (R07618, EC 1.8.1.4). Catalysed by dihydrolipoyl dehydrogenase: lpdA.

This pathway is Lipoic acid metabolism - Bacteroides sp. CACC 737.
KEGG pathway bace00785
Class: Metabolism > Metabolism of cofactors and vitamins

## Modules complete in this genome
* Glycine cleavage system (M00621)
* Pyruvate oxidation, pyruvate => acetyl-CoA (M00307)
* Lipoic acid biosynthesis, plants and bacteria, octanoyl-ACP => dihydrolipoyl-E2/H (M00881)
